One subsystem of EMBL GEMs Nonomuraea jiangxiensis CGMCC 4 6533, a genome-scale metabolic model of Nonomuraea jiangxiensis CGMCC 4 6533: 10 reactions and 9 genes.
The model file names no subsystems; reactions are grouped by the subsystem or pathway that their identifiers have in BiGG, VMH, KEGG or MetaCyc, so a group may be only a fragment of its pathway.

1. Arginase, EC 3.5.3.1
   L-Arginine + H2O -> Urea + L Ornithine  (cytosol)
   Genes: WP_090932921.1

2. Ornithine transaminase, EC 2.6.1.13
   2-Oxoglutarate + L Ornithine -> L-Glutamate + L-Glutamate 5-semialdehyde  (cytosol)
   Genes: WP_090928032.1

3. D alanyl aminopeptidase, EC 3.4.13.22
   D-Alanyl-D-alanine + H2O -> 2 D-Alanine  (extracellular space)
   Genes: WP_090938136.1

4. Dihydroxy acid dehydratase  2 3 dihydroxy 3 methylpentanoate
   (R)-2,3-Dihydroxy-3-methylpentanoate -> H2O + R 2 Oxo 3 methylpentanoate  (cytosol)
   Genes: WP_090931348.1

5. Isoleucine dehydrogenase, EC 1.4.1.20, 1.4.1.9
   H2O + L-Isoleucine + Nicotinamide adenine dinucleotide <-> H+ + Nicotinamide adenine dinucleotide - reduced + Ammonium + R 2 Oxo 3 methylpentanoate  (cytosol)
   Genes: WP_090934870.1

6. Gamma glutamyltransferase, EC 3.4.19, 3.4.19.13
   Reduced glutathione + H2O <-> Cys-Gly + L-Glutamate  (extracellular space)
   Genes: WP_090930475.1

7. Imidazolonepropionase, EC 3.5.2, 3.5.2.7
   H2O + 4-Imidazolone-5-propanoate -> N-Formimidoyl-L-glutamate  (cytosol)
   Genes: WP_090928765.1

8. 5 deoxyribos 5 ylhomocysteinase, EC 4.4.1.21
   H2O + S-Ribosyl-L-homocysteine -> L-Homocysteine + D-Ribose  (cytosol)

9. Tryptophanase  L cysteine, EC 4.4.1.1, 4.4.1.28, 4.4.1.8
   L-Cysteine + H2O -> H+ + Hydrogen sulfide + Ammonium + Pyruvate  (cytosol)
   Genes: WP_090933578.1

10. 2 keto 4 methylthiobutyrate transamination
   L-Aspartate + 2-keto-4-methylthiobutyrate -> L-Methionine + Oxaloacetate  (cytosol)
   Genes: WP_090944694.1

Subsystem: Amino acids and related molecules